EMBL GEMs Devosia limi DSM 17137: Transport, Outer Membrane
Organism: Devosia limi DSM 17137
14 reactions and 3 genes.
The model file names no subsystems; reactions are grouped by the subsystem or pathway that their identifiers have in BiGG, VMH, KEGG or MetaCyc, so a group may be only a fragment of its pathway.

reaction | equation | compartment | EC | gene rule | PMID
4HBALDtex: 4-hydroxybenzaldehyde transport via diffusion (extracellular to periplasm) | 4-Hydroxybenzaldehyde [extracellular space] <-> 4-Hydroxybenzaldehyde [periplasm] | several | - | WP_046133686.1 or WP_046134291.1 | -
ADNtex: Adenosine transport via diffusion (extracellular to periplasm) | Adenosine [extracellular space] <-> Adenosine [periplasm] | several | - | - | -
ASO4tex: Arsenate transporter (extracellular to periplasm) | Arsenate [extracellular space] <-> Arsenate [periplasm] | several | - | WP_046133686.1 or WP_046134291.1 | -
BZALtex: Benzaldehyde transport via diffusion (Extra-organism to periplasm) | Benzaldehyde [periplasm] <-> Benzaldehyde [extracellular space] | several | - | WP_046133686.1 or WP_046134291.1 | -
CRO4tex: Cromate transport via diffusion (extracellular to periplasm) | Chromate [extracellular space] <-> Chromate [periplasm] | several | - | WP_046133686.1 or WP_046134291.1 | -
GUAtex: Guanine transport via diffusion (extracellular to periplasm) | Guanine [extracellular space] <-> Guanine [periplasm] | several | - | WP_046133686.1 or WP_046134291.1 | -
HPAtex: 4-hydroxyphenylacetate transport via diffusion (extracellular to periplasm) | 4-Hydroxyphenylacetate [extracellular space] <-> 4-Hydroxyphenylacetate [periplasm] | several | - | WP_046135605.1 | -
K2L4Atex: KDO(2)-lipid IV A transport via vector (periplasm to extracellular) | KDO(2)-lipid IV(A) [periplasm] -> KDO(2)-lipid IV(A) [extracellular space] | several | - | - | -
OXFOtex: Oxalate:Formate antiporter (extracellular to periplasm) | Oxalate [extracellular space] <-> Oxalate [periplasm] | several | - | WP_046133686.1 or WP_046134291.1 | -
SALCHS4FEtonex: Salmochelin S4 Fe III transport via ton system extracellular | H+ [periplasm] + Salmochelin-S4-Fe-III [extracellular space] -> H+ [cytosol] + Salmochelin-S4-Fe-III [periplasm] | several | - | - | -
TOLtex: Toluene  outer membrane porin transport | Toluene [extracellular space] <-> Toluene [periplasm] | several | - | WP_046133686.1 or WP_046134291.1 | -
URItex: Uridine transport via diffusion (extracellular to periplasm) | Uridine [extracellular space] <-> Uridine [periplasm] | several | - | - | -
VANLNtex: Vanillin transport via diffusion  extracellular to periplasm | Vanillin [extracellular space] <-> Vanillin [periplasm] | several | - | - | -
VANLTtex: Vanillate transport via diffusion  extracellular to periplasm | Vanillate [extracellular space] <-> Vanillate [periplasm] | several | - | - | -

Genes: WP_046133686.1, WP_046134291.1, WP_046135605.1